# Starch and sucrose metabolism - Spirosoma montaniterrae
KEGG pathway smon00500
Organism: Spirosoma montaniterrae (Prokaryotes > Bacteria > Bacteroidota > Spirosoma)
Genes are placed on KEGG's reference pathway by orthology. The organism may not use every step.
Class: Metabolism > Carbohydrate metabolism

[Trehalose biosynthesis, D-glucose-1P => trehalose (module M00565, partly present)]
(1) D-Glucose 1-phosphate => ADP-glucose. Reaction R00948. No gene is listed for this step.
(2) ADP-glucose => Amylose. ADP-glucose + Amylose <=> ADP + Amylose (R02421, EC 2.4.1.21). Catalysed by starch synthase: AWR27_15760.
(3) Amylose <=> Starch (R02110, EC 2.4.1.18). Catalysed by 1,4-alpha-glucan branching enzyme: AWR27_03400.
(4) Starch => Maltodextrin. Starch + n H2O <=> (n+1) Maltodextrin (R11261, EC 3.2.1.68). Catalysed by isoamylase: AWR27_04580.
(5) Maltodextrin <=> 1-alpha-D-[(1->4)-alpha-D-Glucosyl](n-1)-alpha-D-glucopyranoside (R01824, EC 5.4.99.15). Catalysed by (1->4)-alpha-D-glucan 1-alpha-D-glucosylmutase: AWR27_17490.
(6) 1-alpha-D-[(1->4)-alpha-D-Glucosyl](n-1)-alpha-D-glucopyranoside => alpha,alpha-Trehalose. 1-alpha-D-[(1->4)-alpha-D-Glucosyl](n-1)-alpha-D-glucopyranoside + H2O <=> alpha,alpha-Trehalose + Maltodextrin (R11256, EC 3.2.1.141). Catalysed by maltooligosyltrehalose trehalohydrolase: AWR27_11360.

[Glycogen biosynthesis, glucose-1P => glycogen/starch (module M00854, partly present)]
(1) D-Glucose 1-phosphate => UDP-glucose. UTP + D-Glucose 1-phosphate <=> Diphosphate + UDP-glucose (R00289, EC 2.7.7.9). Catalysed by UTP--glucose-1-phosphate uridylyltransferase: AWR27_11755.
(2) UDP-glucose => Amylose. UDP-glucose + Amylose <=> UDP + Amylose (R00292, EC 2.4.1.11). Catalysed by glycogen synthase: AWR27_22520.
(3) From the substrate of step 1: D-Glucose 1-phosphate => ADP-glucose. Reaction R00948. No gene is listed for this step.
(4) ADP-glucose => Amylose. Reaction R02421 (AWR27_15760), as in step 2 of module M00565.
(5) Amylose => Starch. Reaction R02110 (AWR27_03400), as in step 3 of module M00565.

[Glycogen degradation, glycogen => glucose-6P (module M00855, partly present)]
(1) Starch => D-Glucose 1-phosphate. Starch + Orthophosphate <=> Amylose + D-Glucose 1-phosphate (R02111, EC 2.4.1.1). Catalysed by glycogen phosphorylase: AWR27_04175; 4-alpha-glucanotransferase: AWR27_18970.
(2) D-Glucose 1-phosphate <=> D-Glucose 6-phosphate (R08639, EC 5.4.2.2). Catalysed by phosphoglucomutase: AWR27_09595.

[Further reactions]
  D-Glucose => D-Glucose 6-phosphate. ATP + D-Glucose <=> ADP + D-Glucose 6-phosphate (R00299, EC 2.7.1.2). Catalysed by glucokinase: AWR27_10095, AWR27_19120, AWR27_19190.
  alpha,alpha-Trehalose => D-Glucose. alpha,alpha-Trehalose + H2O <=> 2 D-Glucose (R00010, EC 3.2.1.28). Catalysed by alpha,alpha-trehalase: AWR27_23180.
  beta-D-Glucose 1-phosphate <=> D-Glucose 6-phosphate (R11310, EC 5.4.2.6). Catalysed by beta-phosphoglucomutase: AWR27_08005.
  alpha-Maltose 1-phosphate => Amylose. alpha-Maltose 1-phosphate + Amylose(n) <=> Orthophosphate + Amylose(n+2) (R09994, EC 2.4.99.16). Catalysed by starch synthase (maltosyl-transferring): AWR27_14855.
  Cellobiose => D-Glucose. Cellobiose + H2O <=> 2 D-Glucose (R00306, EC 3.2.1.21). Catalysed by beta-glucosidase: AWR27_08175.
  Cellulose => Cellodextrin. Cellulose + H2O <=> Cellulose + Cellodextrin (R11307, EC 3.2.1.4). Catalysed by endoglucanase: AWR27_01240, AWR27_07065, AWR27_14240.
  Cellodextrin => Cellobiose + D-Glucose. Cellodextrin + (n-2) H2O <=> (n-2) D-Glucose + Cellobiose (R02887, EC 3.2.1.21). Catalysed by beta-glucosidase: AWR27_08175.
  Cellodextrin <=> Cellobiose (R11308, EC 3.2.1.4). Catalysed by endoglucanase: AWR27_01240, AWR27_07065, AWR27_14240.
  ADP-glucose => D-Glucose 1-phosphate. ADP-glucose + H2O <=> AMP + D-Glucose 1-phosphate (R00951, EC 3.6.1.21). Catalysed by ADP-sugar diphosphatase: AWR27_24440.
  Starch => D-Glucose. Starch + H2O <=> D-Glucose + Starch (R01790, EC 3.2.1.3). Catalysed by glucan 1,4-alpha-glucosidase: AWR27_10285.
  Starch <=> Dextrin + Maltose (R02112, EC 3.2.1.1). Catalysed by alpha-amylase: AWR27_11365; maltose alpha-D-glucosyltransferase / alpha-amylase: AWR27_03410.
  Maltose => D-Glucose + beta-D-Glucose 1-phosphate. Maltose + Orthophosphate <=> D-Glucose + beta-D-Glucose 1-phosphate (R01555, EC 2.4.1.8). Catalysed by maltose phosphorylase: AWR27_06495.
  Maltose <=> alpha,alpha-Trehalose (R01557, EC 5.4.99.16). Catalysed by maltose alpha-D-glucosyltransferase / alpha-amylase: AWR27_03410.
  Maltose => D-Glucose + Amylose. Amylose + n D-Glucose <=> n Maltose (R05196, EC 2.4.1.25). Catalysed by 4-alpha-glucanotransferase: AWR27_18970.
  Dextrin => D-Glucose. Dextrin + H2O <=> D-Glucose + Dextrin (R01791, EC 3.2.1.10, 3.2.1.3). Catalysed by oligo-1,6-glucosidase: AWR27_15795; glucan 1,4-alpha-glucosidase: AWR27_10285.
  Maltodextrin => Maltose. Maltodextrin + H2O <=> Maltose (R11262, EC 3.2.1.1). Catalysed by alpha-amylase: AWR27_11365; maltose alpha-D-glucosyltransferase / alpha-amylase: AWR27_03410.
  Sucrose => D-Glucose + D-Fructose. Sucrose + H2O <=> D-Fructose + D-Glucose (R00801, EC 3.2.1.10). Catalysed by oligo-1,6-glucosidase: AWR27_15795.
  D-Fructose => D-Fructose 6-phosphate. ATP + D-Fructose <=> ADP + D-Fructose 6-phosphate (R00760, EC 2.7.1.4). Catalysed by fructokinase: AWR27_09330, AWR27_12590, AWR27_14630.
  Isomaltose => D-Glucose. Isomaltose + H2O <=> alpha-D-Glucose + D-Glucose (R01718, EC 3.2.1.10). Catalysed by oligo-1,6-glucosidase: AWR27_15795.
  beta-D-Glucoside => D-Glucose. beta-D-Glucoside + H2O <=> D-Glucose + ROH (R03527, EC 3.2.1.21). Catalysed by beta-glucosidase: AWR27_08175.
